Riboflavin biosynthesis in Ichthyenterobacterium magnum

Class: Cofactor biosynthesis. Proteins placed by automatic annotation (unreviewed entries).

Sub-pathway: 2-hydroxy-3-oxobutyl phosphate from D-ribulose 5-phosphate
Step 1 of 1: 3,4-dihydroxy-2-butanone-4-phosphate synthase (EC 4.1.99.12). Genes: ribB (BXY80_1909, A0A420DKV4)
  D-ribulose 5-phosphate = (2S)-2-hydroxy-3-oxobutyl phosphate + formate + H(+) [RHEA:18457]

Sub-pathway: 5-amino-6-(D-ribitylamino)uracil from GTP
Step 2 of 4: diaminohydroxyphosphoribosylaminopyrimidine deaminase (EC 3.5.4.26); 5-amino-6-(5-phosphoribosylamino)uracil reductase (EC 1.1.1.193). Genes: BXY80_1248 (A0A420DLJ7)
  2,5-diamino-6-hydroxy-4-(5-phosphoribosylamino)-pyrimidine + H2O + H(+) = 5-amino-6-(5-phospho-D-ribosylamino)uracil + NH4(+) [RHEA:21868]
  5-amino-6-(5-phospho-D-ribitylamino)uracil + NADP(+) = 5-amino-6-(5-phospho-D-ribosylamino)uracil + NADPH + H(+) [RHEA:17845]

Sub-pathway: riboflavin from 2-hydroxy-3-oxobutyl phosphate and 5-amino-6-(D-ribitylamino)uracil
Step 1 of 2: 6,7-dimethyl-8-ribityllumazine synthase (EC 2.5.1.78). Genes: ribH (BXY80_2231, A0A420DGV3)
  (2S)-2-hydroxy-3-oxobutyl phosphate + 5-amino-6-(D-ribitylamino)uracil = 6,7-dimethyl-8-(1-D-ribityl)lumazine + phosphate + 2 H2O + H(+) [RHEA:26152]
